FAD biosynthesis in Tindallia magadiensis

Class: Cofactor biosynthesis. Proteins placed by automatic annotation (unreviewed entries).

Sub-pathway: FAD from FMN
Step 1 of 1: FAD synthase (EC 2.7.7.2); riboflavin kinase (EC 2.7.1.26). Genes: SAMN05192551_101210 (A0A1I3AI05)
  FMN + ATP + H(+) = FAD + diphosphate [RHEA:17237]
  riboflavin + ATP = FMN + ADP + H(+) [RHEA:14357]
